MapMan bin: Protein modification > glycosylation > N-linked glycosylation > dolichol-phosphate-linked oligosaccharide precursor assembly > ALG13-ALG14 UDP-N-acetylglucosamine transferase heterodimer > catalytic component ALG13
Species: Physcomitrium patens
Database: MapMan bin assignment (MapMan store resource 542)
Identifier: 18.1.1.4.2.1
Parent bin: Protein modification > glycosylation > N-linked glycosylation > dolichol-phosphate-linked oligosaccharide precursor assembly > ALG13-ALG14 UDP-N-acetylglucosamine transferase heterodimer

Genes assigned to this bin (1):
- pp3c11_4930v3.1
